Ligases: forming carbon-carbon bonds (EC 6.4) in the metabolic network seed_Seed206672_1 of Bifidobacterium longum (strain NCC 2705)

- Acetyl-CoA:carbon-dioxide ligase (ADP-forming) (rxn06673): acetyl-CoA + Carboxybiotin-carboxyl-carrier protein <=> malonyl-CoA + Holo-[carboxylase] [cytoplasm]. Genes: peg.1459. EC 6.4.1.2
